Target: Krt33a
Organism: Mus musculus (translated from human by orthology)
Evidence: text mining, prediction, high-throughput screens or automatic expansion of pathway diagrams; not curated as such by hand
Identifier: Q8K0Y2
Protein name: Keratin, type I cuticular Ha3-I

Text-mined or predicted regulation:
1. Transcription factors without a cited paper, each regulates transcription of Krt33a: Batf, Bcl11a, Bcl3, Brca1, Chd2, Ebf1, Ep300, Irf4, Mef2a, Mef2c, Nfkb1, Pax5, Rad21, Rxra, Six5, Smc3, Sp1, Spi1, Srf, Tbp, Tcf12, Usf1, Usf2, Wrnip1, Yy1, Zeb1 [ENCODE-distal]; Cebpa, Ctcf, Fos, Gata2, Hnf4a, Stat1 [PAZAR, DoRothEA confidence D]; E2f1 [PAZAR, RegNetwork, TRED, DoRothEA confidence D]; Egr1 [ENCODE-distal, PAZAR, DoRothEA confidence D]